Pyruvate metabolism in Allocoleopsis franciscana PCC 7113
Subsystem of KBase model GCF_000317515.1, a genome-scale metabolic model of Allocoleopsis franciscana PCC 7113. It holds 8 reactions and 13 genes.
The model file names no subsystems; reactions are grouped by the subsystem or pathway that their identifiers have in BiGG, VMH, KEGG or MetaCyc, so a group may be only a fragment of its pathway.

reaction | equation | compartment | EC | gene rule | PMID
phosphate:oxaloacetate carboxy-lyase (adding phosphate;phosphoenolpyruvate-forming) | Phosphate + Oxaloacetate + H+ ⇌ H2O + CO2 + Phosphoenolpyruvate | cytosol | 4.1.1.31 | MIC7113_RS28040 and MIC7113_RS22915 | -
(S)-Lactate:ferricytochrome-c 2-oxidoreductase | 2 Cytochrome c3+ + L-Lactate ⇌ Pyruvate + 2 H+ + 2 Cytochrome c2+ | cytosol | 1.1.2.3 | MIC7113_RS07185 | -
ATP:pyruvate,water phosphotransferase | H2O + ATP + Pyruvate → Phosphate + AMP + Phosphoenolpyruvate + 3 H+ | cytosol | 2.7.9.2 | MIC7113_RS09740 and MIC7113_RS22920 and MIC7113_RS07105 and MIC7113_RS14900 | -
Acetyl-CoA:formate C-acetyltransferase | Acetyl-CoA + Formate ⇌ CoA + Pyruvate | cytosol | 2.3.1.54 | MIC7113_RS06480 or MIC7113_RS06485 | -
Acetyl phosphate phosphohydrolase | H2O + Acetylphosphate → Phosphate + Acetate + H+ | cytosol | 3.6.1.7 | MIC7113_RS00100 | -
(S)-Malate:NADP+ oxidoreductase(oxaloacetate-decarboxylating) | NADP + L-Malate → NADPH + CO2 + Pyruvate | cytosol | 1.1.1.40 | MIC7113_RS16550 | -
(R)-S-Lactoylglutathione hydrolase | H2O + (R)-S-Lactoylglutathione → GSH + H+ + D-Lactate | cytosol | 3.1.2.6 | MIC7113_RS29795 | -
(R)-S-Lactoylglutathione methylglyoxal-lyase (isomerizing) | (R)-S-Lactoylglutathione ⇌ GSH + 2-Oxopropanal | cytosol | 4.4.1.5 | MIC7113_RS11030 | -